Tricarboxylic acid cycle in Hyphomicrobium nitrativorans NL23

Class: Carbohydrate metabolism. Proteins placed by automatic annotation (unreviewed entries).

Sub-pathway: isocitrate from oxaloacetate
Step 1 of 2: citrate synthase (unknown stereospecificity) (EC 2.3.3.16); citrate (Si)-synthase (EC 2.3.3.1). Genes: gltA (W911_11220, V5SEA2)
  oxaloacetate + acetyl-CoA + H2O = citrate + CoA + H(+) [RHEA:16845]
Step 2 of 2: aconitate hydratase (EC 4.2.1.3); 2-methylisocitrate dehydratase (EC 4.2.1.99). Genes: W911_01805 (V5S9J9)
  citrate = D-threo-isocitrate [RHEA:10336]
  (2S,3R)-3-hydroxybutane-1,2,3-tricarboxylate = 2-methyl-cis-aconitate + H2O [RHEA:17941]

Sub-pathway: succinate from succinyl-CoA (ligase route)
Step 1 of 1: succinate--CoA ligase (ADP-forming) (EC 6.2.1.5); succinate--CoA ligase (GDP-forming) (EC 6.2.1.4). Genes: sucD (W911_02295, V5S9T5), sucD (W911_15815, V5SHK1)
  succinate + ATP + CoA = succinyl-CoA + ADP + phosphate [RHEA:17661]
  GTP + succinate + CoA = succinyl-CoA + GDP + phosphate [RHEA:22120]
Step 1 of 1: succinate--CoA ligase (ADP-forming) (EC 6.2.1.5); succinate--CoA ligase (GDP-forming) (EC 6.2.1.4); malate--CoA ligase (EC 6.2.1.9). Genes: sucC (W911_02290, V5SBT9), sucC (W911_15810, V5SHW0)
  succinate + ATP + CoA = succinyl-CoA + ADP + phosphate [RHEA:17661]
  GTP + succinate + CoA = succinyl-CoA + GDP + phosphate [RHEA:22120]
  (S)-malate + ATP + CoA = (S)-malyl-CoA + ADP + phosphate [RHEA:26193]

Sub-pathway: fumarate from succinate (eukaryal route)
Step 1 of 1: succinate dehydrogenase (EC 1.3.5.1). Genes: W911_01730 (V5S9I6), sdhB (W911_02265, V5SBT4)
  a quinone + succinate = fumarate + a quinol [RHEA:40523]

Sub-pathway: (S)-malate from fumarate
Step 1 of 1: fumarate hydratase (EC 4.2.1.2). Genes: fumC (W911_15685, V5SHH9)
  (S)-malate = fumarate + H2O [RHEA:12460]

Not placed at a step:
Other members. Genes: W911_01735 (V5SAD7)
